Organism: Franconibacter pulveris. Proteins placed by automatic annotation (unreviewed entries).

Sub-pathway: agmatine from L-arginine
Step 1 of 1: arginine decarboxylase (EC 4.1.1.19). Genes: speA (ACH50_10355, A0A0J8VNH4)
  L-arginine + H(+) = agmatine + CO2 [RHEA:17641]

Pathway: agmatine biosynthesis (amine and polyamine biosynthesis) in Franconibacter pulveris.
